# RNA processing > RNA modification > thiolation > CTU1-URM1 pathway > mercaptopyruvate sulfurtransferase (MST/RDH)

Organism: Petunia axillaris
Source: MapMan bin assignment (PLAZA 5.0)

Genes assigned to this bin (2):
- Peaxi162Scf00006g00159
- Peaxi162Scf00452g00333

Identifier: 16.5.5.1.1
Parent bin: RNA processing > RNA modification > thiolation > CTU1-URM1 pathway
